A KEGG organism pathway
Organism: Abrus precatorius (Indian licorice) (Eukaryotes > Plants > Eudicots > Pea family)
The steps and any description are KEGG's general ones. This genome's genes are matched to them by orthology.

## Reaction sequence 1
(1) Phytyl diphosphate + Homogentisate => 2-Methyl-6-phytylquinol. Phytyl diphosphate + Homogentisate <=> 2-Methyl-6-phytylquinol + Diphosphate + CO2 (R07500, EC 2.5.1.115). Catalysed by homogentisate phytyltransferase / homogentisate geranylgeranyltransferase: 113845942, 113868741.
(2) 2-Methyl-6-phytylquinol => 2,3-Dimethyl-5-phytylquinol. 2-Methyl-6-phytylquinol + S-Adenosyl-L-methionine <=> 2,3-Dimethyl-5-phytylquinol + S-Adenosyl-L-homocysteine (R07501, EC 2.1.1.295). Catalysed by MPBQ/MSBQ methyltransferase: 113871244, 113873393, 113873781.
(3) 2,3-Dimethyl-5-phytylquinol <=> gamma-Tocopherol (R07502, EC 5.5.1.24). Catalysed by tocopherol cyclase: 113864761.
(4) gamma-Tocopherol => alpha-Tocopherol. S-Adenosyl-L-methionine + gamma-Tocopherol <=> S-Adenosyl-L-homocysteine + alpha-Tocopherol (R07236, EC 2.1.1.95). Catalysed by tocopherol O-methyltransferase: 113864367, 113864369.
(5) From the product of step 1: 2-Methyl-6-phytylquinol <=> delta-Tocopherol (R07503, EC 5.5.1.24). Catalysed by tocopherol cyclase: 113864761.
(6) delta-Tocopherol => beta-Tocopherol. delta-Tocopherol + S-Adenosyl-L-methionine <=> beta-Tocopherol + S-Adenosyl-L-homocysteine (R07504, EC 2.1.1.95). Catalysed by tocopherol O-methyltransferase: 113864367, 113864369.
(7) From the substrate of step 1: Geranylgeranyl diphosphate + Homogentisate => 6-Geranylgeranyl-2-methylbenzene-1,4-diol. Geranylgeranyl diphosphate + Homogentisate <=> Diphosphate + 6-Geranylgeranyl-2-methylbenzene-1,4-diol + CO2 (R10708, EC 2.5.1.116). Catalysed by homogentisate phytyltransferase / homogentisate geranylgeranyltransferase: 113845942, 113868741.
(8) 6-Geranylgeranyl-2-methylbenzene-1,4-diol => 6-Geranylgeranyl-2,3-dimethylbenzene-1,4-diol. S-Adenosyl-L-methionine + 6-Geranylgeranyl-2-methylbenzene-1,4-diol <=> S-Adenosyl-L-homocysteine + 6-Geranylgeranyl-2,3-dimethylbenzene-1,4-diol (R10710, EC 2.1.1.295). Catalysed by MPBQ/MSBQ methyltransferase: 113871244, 113873393, 113873781.
(9) 6-Geranylgeranyl-2,3-dimethylbenzene-1,4-diol => gamma-Tocotrienol. gamma-Tocotrienol <=> 6-Geranylgeranyl-2,3-dimethylbenzene-1,4-diol (R10624, EC 5.5.1.24). Catalysed by tocopherol cyclase: 113864761.
(10) gamma-Tocotrienol => alpha-Tocotrienol. S-Adenosyl-L-methionine + gamma-Tocotrienol <=> S-Adenosyl-L-homocysteine + alpha-Tocotrienol (R10491, EC 2.1.1.95). Catalysed by tocopherol O-methyltransferase: 113864367, 113864369.
(11) From the product of step 7: 6-Geranylgeranyl-2-methylbenzene-1,4-diol => delta-Tocotrienol. delta-Tocotrienol <=> 6-Geranylgeranyl-2-methylbenzene-1,4-diol (R10623, EC 5.5.1.24). Catalysed by tocopherol cyclase: 113864761.
(12) delta-Tocotrienol => beta-Tocotrienol. S-Adenosyl-L-methionine + delta-Tocotrienol <=> S-Adenosyl-L-homocysteine + beta-Tocotrienol (R10492, EC 2.1.1.95). Catalysed by tocopherol O-methyltransferase: 113864367, 113864369.

## Reaction sequence 2 (genes listed for only part of it)
(1) Chorismate <=> Isochorismate (R01717, EC 5.4.4.2). Catalysed by menaquinone-specific isochorismate synthase: 113849128; isochorismate synthase / 2-succinyl-5-enolpyruvyl-6-hydroxy-3-cyclohexene-1-carboxylate synthase / 2-succinyl-6-hydroxy-2,4-cyclohexadiene-1-carboxylate synthase / o-succinylbenzoate synthase: 113858177.
(2) Isochorismate => 2-Succinyl-5-enolpyruvyl-6-hydroxy-3-cyclohexene-1-carboxylate. Isochorismate + 2-Oxoglutarate <=> 2-Succinyl-5-enolpyruvyl-6-hydroxy-3-cyclohexene-1-carboxylate + CO2 (R08165, EC 2.2.1.9). Catalysed by isochorismate synthase / 2-succinyl-5-enolpyruvyl-6-hydroxy-3-cyclohexene-1-carboxylate synthase / 2-succinyl-6-hydroxy-2,4-cyclohexadiene-1-carboxylate synthase / o-succinylbenzoate synthase: 113858177.
(3) 2-Succinyl-5-enolpyruvyl-6-hydroxy-3-cyclohexene-1-carboxylate => (1R,6R)-6-Hydroxy-2-succinylcyclohexa-2,4-diene-1-carboxylate. 2-Succinyl-5-enolpyruvyl-6-hydroxy-3-cyclohexene-1-carboxylate <=> (1R,6R)-6-Hydroxy-2-succinylcyclohexa-2,4-diene-1-carboxylate + Pyruvate (R08166, EC 4.2.99.20). Catalysed by isochorismate synthase / 2-succinyl-5-enolpyruvyl-6-hydroxy-3-cyclohexene-1-carboxylate synthase / 2-succinyl-6-hydroxy-2,4-cyclohexadiene-1-carboxylate synthase / o-succinylbenzoate synthase: 113858177.
(4) (1R,6R)-6-Hydroxy-2-succinylcyclohexa-2,4-diene-1-carboxylate => 2-Succinylbenzoate. 2-Succinylbenzoate + H2O <=> (1R,6R)-6-Hydroxy-2-succinylcyclohexa-2,4-diene-1-carboxylate (R04031, EC 4.2.1.113). Catalysed by isochorismate synthase / 2-succinyl-5-enolpyruvyl-6-hydroxy-3-cyclohexene-1-carboxylate synthase / 2-succinyl-6-hydroxy-2,4-cyclohexadiene-1-carboxylate synthase / o-succinylbenzoate synthase: 113858177.
(5) 2-Succinylbenzoate => 2-Succinylbenzoyl-CoA. ATP + 2-Succinylbenzoate + CoA <=> AMP + Diphosphate + 2-Succinylbenzoyl-CoA (R04030, EC 6.2.1.26). Catalysed by o-succinylbenzoate---CoA ligase: 113853250.
(6) 2-Succinylbenzoyl-CoA <=> 1,4-Dihydroxy-2-naphthoyl-CoA. 2-Succinylbenzoyl-CoA <=> 1,4-Dihydroxy-2-naphthoyl-CoA + H2O (R07263, EC 4.1.3.36). Catalysed by naphthoate synthase: 113858289.
(7) 1,4-Dihydroxy-2-naphthoyl-CoA => 1,4-Dihydroxy-2-naphthoate. 1,4-Dihydroxy-2-naphthoyl-CoA + H2O <=> 1,4-Dihydroxy-2-naphthoate + CoA (R07262, EC 3.1.2.28). Catalysed by 1,4-dihydroxy-2-naphthoyl-CoA hydrolase: 113852487, 113863536.
(8) 1,4-Dihydroxy-2-naphthoate => 2-Carboxy-1,4-naphthoquinone. Reaction R12254. No gene is listed for this step.
(9) 2-Carboxy-1,4-naphthoquinone + Phytyl diphosphate => 2-Phytyl-1,4-naphthoquinone. Phytyl diphosphate + 2-Carboxy-1,4-naphthoquinone <=> 2-Phytyl-1,4-naphthoquinone + Diphosphate + CO2 (R12255, EC 2.5.1.130). Catalysed by 2-carboxy-1,4-naphthoquinone phytyltransferase: 113857810.
(10) 2-Phytyl-1,4-naphthoquinone => Demethylphylloquinol. 2-Phytyl-1,4-naphthoquinone + NADPH + H+ <=> Demethylphylloquinol + NADP+ (R11061, EC 1.6.5.12). Catalysed by demethylphylloquinone reductase: 113854729.
(11) Demethylphylloquinol => Phylloquinol. Demethylphylloquinol + S-Adenosyl-L-methionine <=> Phylloquinol + S-Adenosyl-L-homocysteine (R04994, EC 2.1.1.329). Catalysed by demethylphylloquinol methyltransferase: 113869602.

## Reaction sequence 3
(1) Homogentisate + all-trans-Nonaprenyl diphosphate => 2-Methyl-6-solanyl-1,4-benzoquinol. Homogentisate + all-trans-Nonaprenyl diphosphate <=> 2-Methyl-6-solanyl-1,4-benzoquinol + Diphosphate + CO2 (R08782, EC 2.5.1.117). Catalysed by homogentisate solanesyltransferase: 113870943.
(2) 2-Methyl-6-solanyl-1,4-benzoquinol => Plastoquinol-9. S-Adenosyl-L-methionine + 2-Methyl-6-solanyl-1,4-benzoquinol <=> S-Adenosyl-L-homocysteine + Plastoquinol-9 (R10709, EC 2.1.1.295). Catalysed by MPBQ/MSBQ methyltransferase: 113871244, 113873393, 113873781.

## Reaction sequence 4 (genes listed for only part of it)
(1) 4-Hydroxybenzoate + all-trans-Polyprenyl diphosphate => 4-Hydroxy-3-polyprenylbenzoate. all-trans-Polyprenyl diphosphate + 4-Hydroxybenzoate <=> 4-Hydroxy-3-polyprenylbenzoate + Diphosphate (R05000, EC 2.5.1.39). Catalysed by 4-hydroxybenzoate polyprenyltransferase: 113861491.
(2) 4-Hydroxy-3-polyprenylbenzoate => 3,4-Dihydroxy-5-polyprenylbenzoate. 4-Hydroxy-3-polyprenylbenzoate + 2 Reduced [2Fe-2S] ferredoxin + Oxygen + 2 H+ <=> 3,4-Dihydroxy-5-polyprenylbenzoate + 2 Oxidized [2Fe-2S] ferredoxin + H2O (R08770, EC 1.14.15.45). Catalysed by 4-hydroxy-3-polyprenylbenzoate 5-hydroxylase / 2-methoxy-6-polyprenylphenol 4-hydroxylase: 113849204.
(3) 3,4-Dihydroxy-5-polyprenylbenzoate => 3-Methoxy-4-hydroxy-5-polyprenylbenzoate. 3,4-Dihydroxy-5-polyprenylbenzoate + S-Adenosyl-L-methionine <=> 3-Methoxy-4-hydroxy-5-polyprenylbenzoate + S-Adenosyl-L-homocysteine (R08771, EC 2.1.1.114). Catalysed by polyprenyldihydroxybenzoate methyltransferase / 3-demethylubiquinol 3-O-methyltransferase: 113848185.
(4) 3-Methoxy-4-hydroxy-5-polyprenylbenzoate => 2-Polyprenyl-6-methoxyphenol. 3-Methoxy-4-hydroxy-5-polyprenylbenzoate <=> 2-Polyprenyl-6-methoxyphenol + CO2 (R08772, EC 4.1.1.130). Catalysed by 4-hydroxy-3-methoxy-5-polyprenylbenzoate decarboxylase: 113869927.
(5) 2-Polyprenyl-6-methoxyphenol => 2-Methoxy-6-all-trans-polyprenyl-1,4-benzoquinol. 2-Polyprenyl-6-methoxyphenol + 2 Reduced [2Fe-2S] ferredoxin + Oxygen + 2 H+ <=> 2-Methoxy-6-all-trans-polyprenyl-1,4-benzoquinol + 2 Oxidized [2Fe-2S] ferredoxin + H2O (R13426, EC 1.14.15.46). Catalysed by 4-hydroxy-3-polyprenylbenzoate 5-hydroxylase / 2-methoxy-6-polyprenylphenol 4-hydroxylase: 113849204.
(6) 2-Methoxy-6-all-trans-polyprenyl-1,4-benzoquinol => 5-Methoxy-2-methyl-3-(all-trans-polyprenyl)benzene-1,4-diol. S-Adenosyl-L-methionine + 2-Methoxy-6-all-trans-polyprenyl-1,4-benzoquinol <=> S-Adenosyl-L-homocysteine + 5-Methoxy-2-methyl-3-(all-trans-polyprenyl)benzene-1,4-diol (R09737, EC 2.1.1.201). Catalysed by 2-methoxy-6-polyprenyl-1,4-benzoquinol methylase: 113857247.
(7) 5-Methoxy-2-methyl-3-(all-trans-polyprenyl)benzene-1,4-diol <=> 2-Polyprenyl-3-methyl-6-methoxy-1,4-benzoquinone. Reaction R13456. No gene is listed for this step.
(8) 2-Polyprenyl-3-methyl-6-methoxy-1,4-benzoquinone => 2-Polyprenyl-3-methyl-5-hydroxy-6-methoxy-1,4-benzoquinone. Reaction R13408. No gene is listed for this step.
(9) 2-Polyprenyl-3-methyl-5-hydroxy-6-methoxy-1,4-benzoquinone <=> Ubiquinone. 2-Polyprenyl-3-methyl-5-hydroxy-6-methoxy-1,4-benzoquinone + S-Adenosyl-L-methionine <=> Ubiquinone + S-Adenosyl-L-homocysteine (R08781, EC 2.1.1.64). Catalysed by polyprenyldihydroxybenzoate methyltransferase / 3-demethylubiquinol 3-O-methyltransferase: 113848185.

## Further reactions
* Phylloquinone => Phylloquinol. Phylloquinone + NADH + H+ <=> Phylloquinol + NAD+ (R03816, EC 1.6.5.2). Catalysed by NAD(P)H dehydrogenase (quinone): 113846727, 113854278, 113857725, 113864732, 113864944, 113865881, 113868669, 113869052.
* Menaquinone => Menaquinol. Menaquinone + H+ + NADH <=> Menaquinol + NAD+ (R02964, EC 1.6.5.2). Catalysed by NAD(P)H dehydrogenase (quinone): 113846727, 113854278, 113857725, 113864732, 113864944, 113865881, 113868669, 113869052.
* L-Tyrosine => 3-(4-Hydroxyphenyl)pyruvate. L-Tyrosine + 2-Oxoglutarate <=> 3-(4-Hydroxyphenyl)pyruvate + L-Glutamate (R00734, EC 2.6.1.5). Catalysed by tyrosine aminotransferase: 113865993.
* 3-(4-Hydroxyphenyl)pyruvate => Homogentisate. 3-(4-Hydroxyphenyl)pyruvate + Oxygen <=> Homogentisate + CO2 (R02521, EC 1.13.11.27). Catalysed by 4-hydroxyphenylpyruvate dioxygenase: 113874106.
* 4-Coumarate => p-Coumaroyl-CoA. ATP + 4-Coumarate + CoA <=> AMP + Diphosphate + p-Coumaroyl-CoA (R01616, EC 6.2.1.12). Catalysed by 4-coumarate--CoA ligase: 113846296, 113854525, 113854607, 113855107, 113857045, 113858955, 113866053, 113867359, 113867369, 113868565, 113868705, 113874400.
* 2-Hexaprenyl-3-methyl-5-hydroxy-6-methoxy-1,4-benzoquinone => Ubiquinone. 2-Hexaprenyl-3-methyl-5-hydroxy-6-methoxy-1,4-benzoquinone + S-Adenosyl-L-methionine <=> Ubiquinone-6 + S-Adenosyl-L-homocysteine (R02175, EC 2.1.1.64). Catalysed by polyprenyldihydroxybenzoate methyltransferase / 3-demethylubiquinol 3-O-methyltransferase: 113848185.
* trans-Cinnamate => 4-Coumarate. trans-Cinnamate + [Reduced NADPH---hemoprotein reductase] + Oxygen <=> 4-Coumarate + [Oxidized NADPH---hemoprotein reductase] + H2O (R02253, EC 1.14.14.91). Catalysed by trans-cinnamate 4-monooxygenase: 113846441, 113848901, 113872659.
* S-Adenosyl-L-methionine + 3-Demethylubiquinone-9 <=> S-Adenosyl-L-homocysteine + Ubiquinone-9 (R07235, EC 2.1.1.64). Catalysed by polyprenyldihydroxybenzoate methyltransferase / 3-demethylubiquinol 3-O-methyltransferase: 113848185.
* 2-Polyprenyl-6-methoxyphenol + Oxygen <=> 2-Polyprenyl-6-methoxy-1,4-benzoquinone + H2O (R08773, EC 1.14.13.-). Catalysed by 4-hydroxy-3-polyprenylbenzoate 5-hydroxylase / 2-methoxy-6-polyprenylphenol 4-hydroxylase: 113849204.
* 2-Polyprenyl-6-methoxy-1,4-benzoquinone + S-Adenosyl-L-methionine <=> 2-Polyprenyl-3-methyl-6-methoxy-1,4-benzoquinone + S-Adenosyl-L-homocysteine (R08774). Catalysed by 2-methoxy-6-polyprenyl-1,4-benzoquinol methylase: 113857247.

The pathway described above: Ubiquinone and other terpenoid-quinone biosynthesis - Abrus precatorius (Indian licorice)
KEGG pathway aprc00130
Class: Metabolism > Metabolism of cofactors and vitamins

## Modules complete in this genome
* Tocopherol/tocotorienol biosynthesis, homogentisate + phytyl/geranylgeranyl-PP => tocopherol/tocotorienol (M00112)
* Phylloquinone biosynthesis, chorismate (+ phytyl-PP) => phylloquinol (M00932)
* Plastoquinone biosynthesis, homogentisate + solanesyl-PP => plastoquinol (M00933)
